Dimethylallyl diphosphate biosynthesis in Amanita thiersii Skay4041

Class: Isoprenoid biosynthesis. Proteins placed by automatic annotation (unreviewed entries).

Sub-pathway: dimethylallyl diphosphate from isopentenyl diphosphate
Step 1 of 1: isopentenyl-diphosphate Delta-isomerase (EC 5.3.3.2). Genes: AMATHDRAFT_134609 (A0A2A9P1E3)
  isopentenyl diphosphate = dimethylallyl diphosphate [RHEA:23284]
